Organism: Penicillium expansum. Proteins placed by automatic annotation (unreviewed entries).

Sub-pathway: (S)-allantoin from urate
Step 1 of 3: factor independent urate hydroxylase (EC 1.7.3.3). Genes: PEX2_019230 (A0A0A2KD47)
  urate + O2 + H2O = 5-hydroxyisourate + H2O2 [RHEA:21368]

Pathway: urate degradation (purine metabolism) in Penicillium expansum.
